MapMan bin: Chromatin organisation > post-translational histone modification > histone acetylation > NuA4 histone acetyltransferase complex > assembly platform
Species: Populus trichocarpa
Database: MapMan bin assignment (PLAZA 5.0)
Identifier: 12.3.1.1.2
Parent bin: Chromatin organisation > post-translational histone modification > histone acetylation > NuA4 histone acetyltransferase complex
Child terms with annotated genes: Chromatin organisation > post-translational histone modification > histone acetylation > NuA4 histone acetyltransferase complex > assembly platform > platform component EAF1 (2); Chromatin organisation > post-translational histone modification > histone acetylation > NuA4 histone acetyltransferase complex > assembly platform > assembly platform component TRA1 (3)

Chromatin organisation > post-translational histone modification > histone acetylation > NuA4 histone acetyltransferase complex > assembly platform > platform component EAF1 (2):
- LOC7459484 (chromatin modification-related protein EAF1 B)
- LOC7463422 (chromatin modification-related protein EAF1 B)

Chromatin organisation > post-translational histone modification > histone acetylation > NuA4 histone acetyltransferase complex > assembly platform > assembly platform component TRA1 (3):
LOC7486566, LOC18101081, Potri.007G057900
